# Phytohormone action > auxin > conjugation and degradation > indole-3-acetic acid carboxyl methyltransferase (MES17)

Organism: Ceratophyllum demersum
Source: MapMan bin assignment (PLAZA 5.0)

Genes assigned to this bin (1):
- CDE07G0758

Identifier: 11.2.3.2
Parent bin: Phytohormone action > auxin > conjugation and degradation
